Organism: Porphyromonas gingivicanis. Proteins placed by automatic annotation (unreviewed entries).

Member: beta-ketoacyl-[acyl-carrier-protein] synthase III (EC 2.3.1.180). Genes: fabH (HQ36_08620, A0A0A2G3Y6)
  malonyl-[ACP] + acetyl-CoA + H(+) = 3-oxobutanoyl-[ACP] + CO2 + CoA [RHEA:12080]
Member: 3-oxoacyl-[acyl-carrier-protein] reductase (EC 1.1.1.100). Genes: HQ36_04235 (A0A0A2G4B2)
  a (3R)-hydroxyacyl-[ACP] + NADP(+) = a 3-oxoacyl-[ACP] + NADPH + H(+) [RHEA:17397]
Member: beta-ketoacyl-[acyl-carrier-protein] synthase I (EC 2.3.1.41); beta-ketoacyl-[acyl-carrier-protein] synthase II (EC 2.3.1.179). Genes: HQ36_00975 (A0A0A2G9F2)
  a fatty acyl-[ACP] + malonyl-[ACP] + H(+) = a 3-oxoacyl-[ACP] + holo-[ACP] + CO2 [RHEA:22836]
  (9Z)-hexadecenoyl-[ACP] + malonyl-[ACP] + H(+) = 3-oxo-(11Z)-octadecenoyl-[ACP] + holo-[ACP] + CO2 [RHEA:55040]
Other members. Genes: acpP (HQ36_00970, A0A0A2G744)

Pathway: fatty acid biosynthesis (lipid metabolism) in Porphyromonas gingivicanis.
